Glutathione metabolism - Sphingomicrobium maritimum
KEGG pathway smat00480
Organism: Sphingomicrobium maritimum (Prokaryotes > Bacteria > Alphaproteobacteria > Sphingomicrobium)
Derived from the reference map by orthology, which does not show that the pathway is active here.
Only part of this genome's gene assignments is listed here.
Class: Metabolism > Metabolism of other amino acids

[Reactions]
  gamma-L-Glutamyl-L-cysteine => Glutathione. ATP + gamma-L-Glutamyl-L-cysteine + Glycine <=> ADP + Orthophosphate + Glutathione (R00497, EC 6.3.2.3). Catalysed by glutathione synthase: gshB (WJT74_02660).
  NADPH + Glutathione disulfide => NADP+ + Glutathione. 2 Glutathione + NADP+ <=> Glutathione disulfide + NADPH + H+ (R00115, EC 1.8.1.7). Catalysed by glutathione reductase (NADPH): gorA (WJT74_02595).
  Glutathione => Cys-Gly + L-Glutamate. Glutathione + H2O <=> Cys-Gly + L-Glutamate (R00494, EC 3.4.19.13). Catalysed by gamma-glutamyltranspeptidase / glutathione hydrolase: ggt (WJT74_10160).
  Cys-Gly => Glycine + L-Cysteine. Cys-Gly + H2O <=> L-Cysteine + Glycine (R00899, EC 3.4.11.2). Catalysed by aminopeptidase N: pepN (WJT74_09425).
  Glutathione + L-Amino acid => (5-L-Glutamyl)-L-amino acid + Cys-Gly. Glutathione + L-Amino acid <=> Cys-Gly + (5-L-Glutamyl)-L-amino acid (R01262, EC 2.3.2.2). Catalysed by gamma-glutamyltranspeptidase / glutathione hydrolase: ggt.
  R-S-Glutathione => R-S-Cysteinylglycine + L-Glutamate. R-S-Glutathione + H2O <=> R-S-Cysteinylglycine + L-Glutamate (R03916, EC 2.3.2.2). Catalysed by gamma-glutamyltranspeptidase / glutathione hydrolase: ggt.
  R-S-Cysteinylglycine => S-Substituted L-cysteine + Glycine. R-S-Cysteinylglycine + H2O <=> S-Substituted L-cysteine + Glycine (R04951, EC 3.4.11.2). Catalysed by aminopeptidase N: pepN.
  NADP+ => NADPH. beta-D-Glucose 6-phosphate + NADP+ <=> D-Glucono-1,5-lactone 6-phosphate + NADPH + H+ (R02736, EC 1.1.1.363, 1.1.1.49). Catalysed by glucose-6-phosphate 1-dehydrogenase: zwf (WJT74_00790).
